Organism: Utricularia gibba
Source: MapMan bin assignment (PLAZA 5.0)

Genes assigned to this bin (1):
- unitig_8.g4692

MapMan bin: Cell cycle organisation > mitosis and meiosis > meiotic recombination > meiotic crossover > RTR Holliday junction dissolution complex > non-catalytic component RMI1
Identifier: 13.3.5.5.3.3
Parent bin: Cell cycle organisation > mitosis and meiosis > meiotic recombination > meiotic crossover > RTR Holliday junction dissolution complex
